Pathway: RNA degradation - Burkholderia metallica
KEGG pathway bmec03018
Organism: Burkholderia metallica (Prokaryotes > Bacteria > Betaproteobacteria > Burkholderia)
Genes are placed on KEGG's reference pathway by orthology. The organism may not use every step.
Class: Genetic Information Processing > Folding, sorting and degradation

Genes:
  WJ16_02555: RNA pyrophosphohydrolase [K08311; EC 3.6.1.-]
  WJ16_05205: ribonuclease E [K08300; EC 3.1.26.12]
  eno (WJ16_10865): enolase [K01689; EC 4.2.1.11]
  WJ16_11720: polyribonucleotide nucleotidyltransferase [K00962; EC 2.7.7.8]
  WJ16_12035: DEAD/DEAH box helicase [K11927; EC 5.6.2.7]
  WJ16_13715: RNA helicase [K11927; EC 5.6.2.7]
  WJ16_18885: DEAD/DEAH box helicase [K11927; EC 5.6.2.7]
  WJ16_07495: ribonuclease R [K12573; EC 3.1.13.1]
  WJ16_01340: ATP-dependent DNA helicase RecQ [K03654; EC 5.6.2.4]
  rho (WJ16_09375): transcription termination factor Rho [K03628]
  dnaK (WJ16_03365): molecular chaperone DnaK [K04043]
  groEL (WJ16_03955): molecular chaperone GroEL [K04077; EC 5.6.1.7]
  groEL (WJ16_21745): molecular chaperone GroEL [K04077; EC 5.6.1.7]
  WJ16_07410: RNA-binding protein hfq [K03666]
  WJ16_09265: RNA-binding protein hfq [K03666]
  WJ16_06195: polyphosphate kinase [K00937; EC 2.7.4.1]
  WJ16_25010: polyphosphate kinase [K22468; EC 2.7.4.34]
  WJ16_03400: poly(A) polymerase [K00970; EC 2.7.7.19]
